Shoot gravitropism: development, growth, and architecture of shoot in response to gravity

Organism: Arabidopsis lyrata
Source: Plant Reactome R-ALY-9924422; GO: gravitropism (GO:0009630)

Inferred computationally, by protein orthology, from the curated rice pathway; names of forms and residue numbers follow that pathway's proteins.

Parent pathway: Gravitropism under normal or artificial gravity environments
Sub-pathways:
- Gravity sensing and statolith sedimentation
- Strigolactone signaling
- Strigolactone-mediated axillary bud dormancy and suppression of tillering
- Shoot (tiller) formation and regulation of tiller angle

Genes (sub-pathways included) (37): Al_scaffold_0006_1694, LOC9299706, LOC9300574, LOC9302817, LOC9303064, LOC9303300, LOC9304137, LOC9305097, LOC9306257, LOC9312635, LOC9313834, LOC9315004, LOC9316064, LOC9317145, LOC9317765, LOC9318060, LOC9318391, LOC9320468, LOC9321238, LOC9321592, LOC9323652, LOC9323818, LOC9323975, LOC9325070, LOC9325498, LOC9325700, LOC9326186, LOC9326392, NCED4, fgenesh1_pg.C_scaffold_3003249, fgenesh1_pg.C_scaffold_5002781, fgenesh1_pm.C_scaffold_4002225, fgenesh2_kg.4__2317__AT2G41740.1, fgenesh2_kg.5__1540__AT3G51910.1, fgenesh2_kg.5__2178__AT3G57410.1, fgenesh2_kg.8__61__AT5G47370.1, scaffold_203017.1